# Aminoacyl-tRNA biosynthesis - Aequorivita marisscotiae
KEGG pathway aequ00970
Organism: Aequorivita marisscotiae (Prokaryotes > Bacteria > Bacteroidota > Aequorivita)
The steps and any description are KEGG's general ones. This genome's genes are matched to them by orthology.
Only part of this genome's gene assignments is listed here.
Class: Genetic Information Processing > Translation

[Reactions]
* L-Tyrosine => L-Tyrosyl-tRNA(Tyr). ATP + L-Tyrosine + tRNA(Tyr) <=> AMP + Diphosphate + L-Tyrosyl-tRNA(Tyr) (R02918, EC 6.1.1.1). Catalysed by tyrosyl-tRNA synthetase: tyrS (QCQ61_03310).
* L-Alanine => L-Alanyl-tRNA. ATP + L-Alanine + tRNA(Ala) <=> AMP + Diphosphate + L-Alanyl-tRNA (R03038, EC 6.1.1.7). Catalysed by alanyl-tRNA synthetase: alaS (QCQ61_01575).
* L-Arginine => L-Arginyl-tRNA(Arg). ATP + L-Arginine + tRNA(Arg) <=> AMP + Diphosphate + L-Arginyl-tRNA(Arg) (R03646, EC 6.1.1.19). Catalysed by arginyl-tRNA synthetase: argS (QCQ61_02135).
* L-Asparagine => L-Asparaginyl-tRNA(Asn). ATP + L-Asparagine + tRNA(Asn) <=> AMP + Diphosphate + L-Asparaginyl-tRNA(Asn) (R03648, EC 6.1.1.22). Catalysed by asparaginyl-tRNA synthetase: asnS (QCQ61_06090).
* L-Cysteine => L-Cysteinyl-tRNA(Cys). ATP + L-Cysteine + tRNA(Cys) <=> AMP + Diphosphate + L-Cysteinyl-tRNA(Cys) (R03650, EC 6.1.1.16). Catalysed by cysteinyl-tRNA synthetase: cysS (QCQ61_06980).
* L-Glutamine => Glutaminyl-tRNA. ATP + L-Glutamine + tRNA(Gln) <=> AMP + Diphosphate + Glutaminyl-tRNA (R03652, EC 6.1.1.18). Catalysed by glutaminyl-tRNA synthetase: QCQ61_04570.
* L-Histidine => L-Histidyl-tRNA(His). ATP + L-Histidine + tRNA(His) <=> AMP + Diphosphate + L-Histidyl-tRNA(His) (R03655, EC 6.1.1.21). Catalysed by histidyl-tRNA synthetase: hisS (QCQ61_14970).
* L-Isoleucine => L-Isoleucyl-tRNA(Ile). ATP + L-Isoleucine + tRNA(Ile) <=> AMP + Diphosphate + L-Isoleucyl-tRNA(Ile) (R03656, EC 6.1.1.5). Catalysed by isoleucyl-tRNA synthetase: ileS (QCQ61_04050).
* L-Lysine => L-Lysyl-tRNA. ATP + L-Lysine + tRNA(Lys) <=> AMP + Diphosphate + L-Lysyl-tRNA (R03658, EC 6.1.1.6). Catalysed by lysyl-tRNA synthetase, class II: lysS (QCQ61_02705).
* L-Methionine => L-Methionyl-tRNA. ATP + L-Methionine + tRNA(Met) <=> AMP + Diphosphate + L-Methionyl-tRNA (R03659, EC 6.1.1.10). Catalysed by methionyl-tRNA synthetase: metG (QCQ61_05320).
* L-Methionyl-tRNA + 10-Formyltetrahydrofolate <=> Tetrahydrofolate + N-Formylmethionyl-tRNA (R03940, EC 2.1.2.9). Catalysed by methionyl-tRNA formyltransferase: fmt (QCQ61_14930).
* L-Phenylalanine => L-Phenylalanyl-tRNA(Phe). ATP + L-Phenylalanine + tRNA(Phe) <=> AMP + Diphosphate + L-Phenylalanyl-tRNA(Phe) (R03660, EC 6.1.1.20). Catalysed by phenylalanyl-tRNA synthetase alpha chain: pheS (QCQ61_04790); phenylalanyl-tRNA synthetase beta chain: pheT (QCQ61_15180).
* L-Proline => L-Prolyl-tRNA(Pro). ATP + L-Proline + tRNA(Pro) <=> AMP + Diphosphate + L-Prolyl-tRNA(Pro) (R03661, EC 6.1.1.15). Catalysed by prolyl-tRNA synthetase: proS (QCQ61_07010).
* L-Serine => L-Seryl-tRNA(Ser). ATP + L-Serine + tRNA(Ser) <=> AMP + Diphosphate + L-Seryl-tRNA(Ser) (R03662, EC 6.1.1.11). Catalysed by seryl-tRNA synthetase: serS (QCQ61_05915).
* L-Threonine => L-Threonyl-tRNA(Thr). ATP + L-Threonine + tRNA(Thr) <=> AMP + Diphosphate + L-Threonyl-tRNA(Thr) (R03663, EC 6.1.1.3). Catalysed by threonyl-tRNA synthetase: thrS (QCQ61_00180).
* L-Tryptophan => L-Tryptophanyl-tRNA(Trp). ATP + L-Tryptophan + tRNA(Trp) <=> AMP + Diphosphate + L-Tryptophanyl-tRNA(Trp) (R03664, EC 6.1.1.2). Catalysed by tryptophanyl-tRNA synthetase: trpS (QCQ61_05745), trpS (QCQ61_10755).
* L-Aspartate => L-Aspartyl-tRNA(Asp). tRNA(Asp) + L-Aspartate + ATP <=> L-Aspartyl-tRNA(Asp) + Diphosphate + AMP (R05577, EC 6.1.1.12). Catalysed by aspartyl-tRNA synthetase: aspS (QCQ61_05980).
* L-Glutamate => L-Glutamyl-tRNA(Glu). tRNA(Glu) + L-Glutamate + ATP <=> L-Glutamyl-tRNA(Glu) + Diphosphate + AMP (R05578, EC 6.1.1.17). Catalysed by glutamyl-tRNA synthetase: gltX (QCQ61_04545).
* L-Serine => L-Seryl-tRNA(Sec). ATP + L-Serine + tRNA(Sec) <=> AMP + Diphosphate + L-Seryl-tRNA(Sec) (R08218, EC 6.1.1.11). Catalysed by seryl-tRNA synthetase: serS.

[Other genes on the map]
* QCQ61_09670: tRNA-His [K14226]
* QCQ61_02240: tRNA-Phe [K14231]
